Organism: Mus musculus (translated from human by orthology)

Regulation collected from pathway and interaction resources:
E2f4 (Transcription factor E2F4) regulates transcription of [this gene product] [HTRIdb; PMID 17531812]
Binding partners, no direction known: Nfic [HPRD, SPIKE; PMID 16189514, 17145710]

Target: Tktl2
Identifier: A0A0R4J2A3